Pathway: Glycolysis / Gluconeogenesis - Acidovorax ebreus
KEGG pathway dia00010
Organism: Acidovorax ebreus (Prokaryotes > Bacteria > Betaproteobacteria > Diaphorobacter)
The steps and any description are KEGG's general ones. This genome's genes are matched to them by orthology.
Class: Metabolism > Carbohydrate metabolism

Glycolysis is the process of converting glucose into pyruvate and generating small amounts of ATP (energy) and NADH (reducing power). It is a central pathway that produces important precursor metabolites: six-carbon compounds of glucose-6P and fructose-6P and three-carbon compounds of glycerone-P, glyceraldehyde-3P, glycerate-3P, phosphoenolpyruvate, and pyruvate. Acetyl-CoA, another important precursor metabolite, is produced by oxidative decarboxylation of pyruvate. When the enzyme genes of this pathway are examined in completely sequenced genomes, the reaction steps of three-carbon compounds from glycerone-P to pyruvate form a conserved core module, which is found in almost all organisms and which sometimes contains operon structures in bacterial genomes. Gluconeogenesis is a synthesis pathway of glucose from noncarbohydrate precursors. It is essentially a reversal of glycolysis with minor variations of alternative paths.

Glycolysis (Embden-Meyerhof pathway), glucose => pyruvate (module M00001, complete in this genome):
1. alpha-D-Glucose => alpha-D-Glucose 6-phosphate. ATP + alpha-D-Glucose <=> ADP + alpha-D-Glucose 6-phosphate (R01786, EC 2.7.1.2). Catalysed by glucokinase: Dtpsy_0516.
2. alpha-D-Glucose 6-phosphate <=> D-Fructose 6-phosphate (R13199, EC 5.3.1.9). Catalysed by glucose-6-phosphate isomerase: Dtpsy_0675.
3. D-Fructose 6-phosphate => D-Fructose 1,6-bisphosphate. ATP + D-Fructose 6-phosphate <=> ADP + D-Fructose 1,6-bisphosphate (R00756, EC 2.7.1.11). Catalysed by ATP-dependent phosphofructokinase / diphosphate-dependent phosphofructokinase: Dtpsy_2613.
4. D-Fructose 1,6-bisphosphate <=> Glycerone phosphate + D-Glyceraldehyde 3-phosphate (R01068, EC 4.1.2.13). Catalysed by fructose-bisphosphate aldolase, class II: Dtpsy_3304.
5. Glycerone phosphate <=> D-Glyceraldehyde 3-phosphate. D-Glyceraldehyde 3-phosphate <=> Glycerone phosphate (R01015, EC 5.3.1.1). Catalysed by triosephosphate isomerase (TIM): Dtpsy_0870.
6. D-Glyceraldehyde 3-phosphate <=> 3-Phospho-D-glyceroyl phosphate. D-Glyceraldehyde 3-phosphate + Orthophosphate + NAD+ <=> 3-Phospho-D-glyceroyl phosphate + NADH + H+ (R01061, EC 1.2.1.12). Catalysed by glyceraldehyde 3-phosphate dehydrogenase (phosphorylating): Dtpsy_3310.
7. 3-Phospho-D-glyceroyl phosphate <=> 3-Phospho-D-glycerate. ATP + 3-Phospho-D-glycerate <=> ADP + 3-Phospho-D-glyceroyl phosphate (R01512, EC 2.7.2.3). Catalysed by phosphoglycerate kinase: Dtpsy_3401.
8. 3-Phospho-D-glycerate <=> 2-Phospho-D-glycerate. 2-Phospho-D-glycerate <=> 3-Phospho-D-glycerate (R01518, EC 5.4.2.11). Catalysed by 2,3-bisphosphoglycerate-dependent phosphoglycerate mutase: Dtpsy_2828; 2,3-bisphosphoglycerate-dependent phosphoglycerate mutase: Dtpsy_0502.
9. 2-Phospho-D-glycerate <=> Phosphoenolpyruvate. 2-Phospho-D-glycerate <=> Phosphoenolpyruvate + H2O (R00658, EC 4.2.1.11). Catalysed by enolase 1/2/3: Dtpsy_0912.
10. Phosphoenolpyruvate => Pyruvate. ATP + Pyruvate <=> ADP + Phosphoenolpyruvate (R00200, EC 2.7.1.40). Catalysed by pyruvate kinase: Dtpsy_3305.

Gluconeogenesis, oxaloacetate => fructose-6P (module M00003, complete in this genome):
1. Oxaloacetate => Phosphoenolpyruvate. GTP + Oxaloacetate <=> GDP + Phosphoenolpyruvate + CO2 (R00431, EC 4.1.1.32). Catalysed by phosphoenolpyruvate carboxykinase (GTP): Dtpsy_0097. Alternatively: ITP + Oxaloacetate <=> IDP + Phosphoenolpyruvate + CO2 (R00726, EC 4.1.1.32). Catalysed by phosphoenolpyruvate carboxykinase (GTP): Dtpsy_0097.
2. Phosphoenolpyruvate <=> 2-Phospho-D-glycerate. Reaction R00658 (Dtpsy_0912), as in step 9 of module M00001.
3. 2-Phospho-D-glycerate <=> 3-Phospho-D-glycerate. Reaction R01518 (Dtpsy_2828, Dtpsy_0502), as in step 8 of module M00001.
4. 3-Phospho-D-glycerate <=> 3-Phospho-D-glyceroyl phosphate. Reaction R01512 (Dtpsy_3401), as in step 7 of module M00001.
5. 3-Phospho-D-glyceroyl phosphate <=> D-Glyceraldehyde 3-phosphate. Reaction R01061 (Dtpsy_3310), as in step 6 of module M00001.
6. D-Glyceraldehyde 3-phosphate <=> Glycerone phosphate. Reaction R01015 (Dtpsy_0870), as in step 5 of module M00001.
7. Glycerone phosphate + D-Glyceraldehyde 3-phosphate <=> D-Fructose 1,6-bisphosphate. Reaction R01068 (Dtpsy_3304), as in step 4 of module M00001.
8. D-Fructose 1,6-bisphosphate => D-Fructose 6-phosphate. D-Fructose 1,6-bisphosphate + H2O <=> D-Fructose 6-phosphate + Orthophosphate (R00762, EC 3.1.3.11). Catalysed by fructose-1,6-bisphosphatase I: Dtpsy_2250.

Pyruvate oxidation, pyruvate => acetyl-CoA (module M00307, complete in this genome):
1. Pyruvate + Thiamin diphosphate => 2-(alpha-Hydroxyethyl)thiamine diphosphate. Pyruvate + Thiamin diphosphate <=> 2-(alpha-Hydroxyethyl)thiamine diphosphate + CO2 (R00014, EC 1.2.4.1). Catalysed by pyruvate dehydrogenase E1 component: Dtpsy_2097, Dtpsy_1657.
2. 2-(alpha-Hydroxyethyl)thiamine diphosphate + Enzyme N6-(lipoyl)lysine <=> [Dihydrolipoyllysine-residue acetyltransferase] S-acetyldihydrolipoyllysine + Thiamin diphosphate (R03270, EC 1.2.4.1). Catalysed by pyruvate dehydrogenase E1 component: Dtpsy_2097, Dtpsy_1657.
3. [Dihydrolipoyllysine-residue acetyltransferase] S-acetyldihydrolipoyllysine <=> Acetyl-CoA + Enzyme N6-(dihydrolipoyl)lysine. Acetyl-CoA + Enzyme N6-(dihydrolipoyl)lysine <=> CoA + [Dihydrolipoyllysine-residue acetyltransferase] S-acetyldihydrolipoyllysine (R02569, EC 2.3.1.12). Catalysed by pyruvate dehydrogenase E2 component (dihydrolipoyllysine-residue acetyltransferase): Dtpsy_1658.
  Alternative to steps 1-3: Pyruvate => Acetyl-CoA. Pyruvate + CoA + NAD+ <=> Acetyl-CoA + CO2 + NADH + H+ (R00209, EC 1.2.1.104). Catalysed by pyruvate dehydrogenase E1 component: Dtpsy_2097, Dtpsy_1657; dihydrolipoyl dehydrogenase: Dtpsy_1629, Dtpsy_1659, Dtpsy_1904, Dtpsy_1140; pyruvate dehydrogenase E2 component (dihydrolipoyllysine-residue acetyltransferase): Dtpsy_1658.
4. Enzyme N6-(dihydrolipoyl)lysine <=> Enzyme N6-(lipoyl)lysine. Enzyme N6-(dihydrolipoyl)lysine + NAD+ <=> Enzyme N6-(lipoyl)lysine + NADH + H+ (R07618, EC 1.8.1.4). Catalysed by dihydrolipoyl dehydrogenase: Dtpsy_1629, Dtpsy_1659, Dtpsy_1904, Dtpsy_1140.

Further reactions:
  beta-D-Glucose => beta-D-Glucose 6-phosphate. ATP + beta-D-Glucose <=> ADP + beta-D-Glucose 6-phosphate (R01600, EC 2.7.1.2). Catalysed by glucokinase: Dtpsy_0516.
  alpha-D-Glucose 6-phosphate <=> beta-D-Glucose 6-phosphate (R02739, EC 5.1.3.15, 5.3.1.9). Catalysed by glucose-6-phosphate 1-epimerase: Dtpsy_0559; glucose-6-phosphate isomerase: Dtpsy_0675.
  alpha-D-Glucose 6-phosphate <=> beta-D-Fructose 6-phosphate (R02740, EC 5.3.1.9). Catalysed by glucose-6-phosphate isomerase: Dtpsy_0675.
  D-Fructose 6-phosphate <=> D-Fructose 1,6-bisphosphate. Diphosphate + D-Fructose 6-phosphate <=> Orthophosphate + D-Fructose 1,6-bisphosphate (R00764, EC 2.7.1.90). Catalysed by ATP-dependent phosphofructokinase / diphosphate-dependent phosphofructokinase: Dtpsy_2613.
  Pyruvate <=> Phosphoenolpyruvate. ATP + Pyruvate + H2O <=> AMP + Phosphoenolpyruvate + Orthophosphate (R00199, EC 2.7.9.2). Catalysed by pyruvate, water dikinase: Dtpsy_2366.
  Acetyl-CoA => Acetate. ATP + Acetate + CoA <=> ADP + Acetyl-CoA + Orthophosphate (R00229, EC 6.2.1.13). Catalysed by acetate---CoA ligase (ADP-forming): Dtpsy_3325, Dtpsy_3421.
  Acetate => Acetyl-CoA. ATP + Acetate + CoA <=> AMP + Diphosphate + Acetyl-CoA (R00235, EC 6.2.1.1). Catalysed by acetyl-CoA synthetase: Dtpsy_0983.
  Acetaldehyde <=> Acetate. Acetaldehyde + NAD+ + H2O <=> Acetate + NADH + H+ (R00710, EC 1.2.1.3). Catalysed by aldehyde dehydrogenase (NAD+): Dtpsy_1966.
  Acetaldehyde <=> Acetate. Acetaldehyde + NADP+ + H2O <=> Acetate + NADPH + H+ (R00711, EC 1.2.1.-). Catalysed by aldehyde dehydrogenase: Dtpsy_1694.
  Ethanol <=> Acetaldehyde. Ethanol + NADP+ <=> Acetaldehyde + NADPH + H+ (R00746, EC 1.1.1.2). Catalysed by alcohol dehydrogenase (NADP+): Dtpsy_0624.
  Ethanol <=> Acetaldehyde. Ethanol + NAD+ <=> Acetaldehyde + NADH + H+ (R00754, EC 1.1.1.1). Catalysed by S-(hydroxymethyl)glutathione dehydrogenase / alcohol dehydrogenase: Dtpsy_2290; alcohol dehydrogenase, propanol-preferring: Dtpsy_1693.

Modules complete in this genome:
  Glycolysis, core module involving three-carbon compounds (M00002)
  Gluconeogenesis, oxaloacetate => fructose-6P (M00003)
  Glycolysis (Embden-Meyerhof pathway), glucose => pyruvate (M00001)
  Pyruvate oxidation, pyruvate => acetyl-CoA (M00307)
